Pathway: O-Antigen nucleotide sugar biosynthesis - Streptococcus sobrinus
KEGG pathway ssob00541
Organism: Streptococcus sobrinus (Prokaryotes > Bacteria > Bacilli > Streptococcus)
Genes are placed on KEGG's reference pathway by orthology. The organism may not use every step.
Class: Metabolism > Glycan biosynthesis and metabolism

dTDP-L-Rha biosynthesis, Glc-1P => dTDP-L-Rha (module M00793, complete in this genome)
(1) D-Glucose 1-phosphate => dTDP-glucose. dTTP + D-Glucose 1-phosphate <=> Diphosphate + dTDP-glucose (R02328, EC 2.7.7.24). Catalysed by glucose-1-phosphate thymidylyltransferase: rfbA (DK181_03915).
(2) dTDP-glucose => dTDP-4-oxo-6-deoxy-D-glucose. dTDP-glucose <=> dTDP-4-oxo-6-deoxy-D-glucose + H2O (R06513, EC 4.2.1.46). Catalysed by dTDP-glucose 4,6-dehydratase: rfbB (DK181_03925).
(3) dTDP-4-oxo-6-deoxy-D-glucose <=> dTDP-4-dehydro-beta-L-rhamnose (R06514, EC 5.1.3.13). Catalysed by dTDP-4-dehydrorhamnose 3,5-epimerase: DK181_03920.
(4) dTDP-4-dehydro-beta-L-rhamnose => dTDP-L-rhamnose. dTDP-L-rhamnose + NADP+ <=> dTDP-4-dehydro-beta-L-rhamnose + NADPH + H+ (R02777, EC 1.1.1.133). Catalysed by dTDP-4-dehydrorhamnose reductase: rfbD (DK181_06995).

Further reactions
- D-Glucose 1-phosphate <=> UDP-glucose. UTP + D-Glucose 1-phosphate <=> Diphosphate + UDP-glucose (R00289, EC 2.7.7.9). Catalysed by UTP--glucose-1-phosphate uridylyltransferase: galU (DK181_09685).
- N-Acetyl-alpha-D-glucosamine 1-phosphate => UDP-N-acetyl-alpha-D-glucosamine. UTP + N-Acetyl-alpha-D-glucosamine 1-phosphate <=> Diphosphate + UDP-N-acetyl-alpha-D-glucosamine (R00416, EC 2.7.7.23). Catalysed by bifunctional UDP-N-acetylglucosamine pyrophosphorylase / glucosamine-1-phosphate N-acetyltransferase: glmU (DK181_08180).

Modules complete in this genome
- dTDP-L-Rha biosynthesis, Glc-1P => dTDP-L-Rha (M00793)
